Synthesis and degradation of ketone bodies in Eremothecium sinecaudum
Subsystem of ecModel_batch_curated (Yeast-Species-GEMs, ec_Eremothecium_sinecaudum_GEM), a genome-scale metabolic model of Eremothecium sinecaudum. It holds 6 reactions and 2 genes.

1. acetyl-CoA C-acetyltransferase, EC 2.3.1.9
   2 acetyl-CoA => acetoacetyl-CoA + CoA  (cytoplasm)
   Genes: ERG10

2. acetyl-CoA C-acetyltransferase (reversible), EC 2.3.1.9
   acetoacetyl-CoA + CoA => 2 acetyl-CoA  (cytoplasm)
   Genes: ERG10

3. hydroxymethylglutaryl CoA synthase (No1)
   acetoacetyl-CoA + acetyl-CoA + H2O + 8.33334e-06 prot_A0A0X8HU50 => 3-hydroxy-3-methylglutaryl-CoA + CoA + H+  (cytoplasm)
   Genes: ERG13

4. acetyl-CoA C-acetyltransferase, EC 2.3.1.9
   2 acetyl-CoA => acetoacetyl-CoA + CoA  (mitochondrion)
   Genes: ERG10

5. acetyl-CoA C-acetyltransferase (reversible), EC 2.3.1.9
   acetoacetyl-CoA + CoA => 2 acetyl-CoA  (mitochondrion)
   Genes: ERG10

6. hydroxymethylglutaryl CoA synthase (No1)
   acetoacetyl-CoA [mitochondrion] + acetyl-CoA [mitochondrion] + H2O [mitochondrion] + 8.33334e-06 prot_A0A0X8HU50 [cytoplasm] => 3-hydroxy-3-methylglutaryl-CoA [mitochondrion] + CoA [mitochondrion] + H+ [mitochondrion]
   Genes: ERG13